Lipopolysaccharide biosynthesis - Shewanella maritima
KEGG pathway smai00540
Organism: Shewanella maritima (Prokaryotes > Bacteria > other Gammaproteobacteria > Shewanella)
Projected from a reference pathway through KEGG orthologs, so not all of it need apply to this organism.
Class: Metabolism > Glycan biosynthesis and metabolism

[KDO2-lipid A biosynthesis, Raetz pathway, LpxL-LpxM type (module M00060, complete in this genome)]
Step 1: UDP-N-acetyl-alpha-D-glucosamine => UDP-3-O-(3-hydroxytetradecanoyl)-N-acetylglucosamine. (3R)-3-Hydroxytetradecanoyl-[acyl-carrier protein] + UDP-N-acetyl-alpha-D-glucosamine <=> Acyl-carrier protein + UDP-3-O-(3-hydroxytetradecanoyl)-N-acetylglucosamine (R04567, EC 2.3.1.129). Catalysed by UDP-N-acetylglucosamine acyltransferase: EXU30_17170.
Step 2: UDP-3-O-(3-hydroxytetradecanoyl)-N-acetylglucosamine => UDP-3-O-(3-hydroxytetradecanoyl)-D-glucosamine. UDP-3-O-(3-hydroxytetradecanoyl)-N-acetylglucosamine + H2O <=> UDP-3-O-(3-hydroxytetradecanoyl)-D-glucosamine + Acetate (R04587, EC 3.5.1.108). Catalysed by UDP-3-O-[3-hydroxymyristoyl] N-acetylglucosamine deacetylase: EXU30_12035.
Step 3: UDP-3-O-(3-hydroxytetradecanoyl)-D-glucosamine => UDP-2,3-bis(3-hydroxytetradecanoyl)glucosamine. UDP-3-O-(3-hydroxytetradecanoyl)-D-glucosamine + (3R)-3-Hydroxytetradecanoyl-[acyl-carrier protein] <=> UDP-2,3-bis(3-hydroxytetradecanoyl)glucosamine + Acyl-carrier protein (R04550, EC 2.3.1.191). Catalysed by UDP-3-O-[3-hydroxymyristoyl] glucosamine N-acyltransferase: lpxD (EXU30_17160).
Step 4: UDP-2,3-bis(3-hydroxytetradecanoyl)glucosamine => Lipid X. UDP-2,3-bis(3-hydroxytetradecanoyl)glucosamine + H2O <=> UMP + Lipid X (R04549, EC 3.6.1.54). Catalysed by UDP-2,3-diacylglucosamine hydrolase: EXU30_16865.
Step 5: UDP-2,3-bis(3-hydroxytetradecanoyl)glucosamine + Lipid X => Lipid A disaccharide. UDP-2,3-bis(3-hydroxytetradecanoyl)glucosamine + Lipid X <=> UDP + Lipid A disaccharide (R04606, EC 2.4.1.182). Catalysed by lipid-A-disaccharide synthase: EXU30_17175.
Step 6: Lipid A disaccharide => 2,3,2'3'-Tetrakis(3-hydroxytetradecanoyl)-D-glucosaminyl-1,6-beta-D-glucosamine 1,4'-bisphosphate. ATP + Lipid A disaccharide <=> ADP + 2,3,2'3'-Tetrakis(3-hydroxytetradecanoyl)-D-glucosaminyl-1,6-beta-D-glucosamine 1,4'-bisphosphate (R04657, EC 2.7.1.130). Catalysed by tetraacyldisaccharide 4'-kinase: EXU30_18210.
Step 7: 2,3,2'3'-Tetrakis(3-hydroxytetradecanoyl)-D-glucosaminyl-1,6-beta-D-glucosamine 1,4'-bisphosphate => 3-Deoxy-D-manno-octulosonyl-lipid IV(A). 2,3,2'3'-Tetrakis(3-hydroxytetradecanoyl)-D-glucosaminyl-1,6-beta-D-glucosamine 1,4'-bisphosphate + CMP-3-deoxy-D-manno-octulosonate <=> 3-Deoxy-D-manno-octulosonyl-lipid IV(A) + CMP (R04658, EC 2.4.99.12). Catalysed by 3-deoxy-D-manno-octulosonic-acid transferase: EXU30_10920.
Step 8: 3-Deoxy-D-manno-octulosonyl-lipid IV(A) => KDO2-lipid IVA. 3-Deoxy-D-manno-octulosonyl-lipid IV(A) + CMP-3-deoxy-D-manno-octulosonate <=> KDO2-lipid IVA + CMP (R05074, EC 2.4.99.13). Catalysed by 3-deoxy-D-manno-octulosonic-acid transferase: EXU30_10920.
Step 9: KDO2-lipid IVA => Lauroyl-KDO2-lipid IV(A). Dodecanoyl-[acyl-carrier protein] + KDO2-lipid IVA <=> Lauroyl-KDO2-lipid IV(A) + Acyl-carrier protein (R05146, EC 2.3.1.241). Catalysed by Kdo2-lipid IVA lauroyltransferase/acyltransferase: lpxL (EXU30_14260).
Step 10: Lauroyl-KDO2-lipid IV(A) => KDO2-lipid A. Tetradecanoyl-[acp] + Lauroyl-KDO2-lipid IV(A) <=> KDO2-lipid A + Acyl-carrier protein (R05075, EC 2.3.1.243). Catalysed by lauroyl-Kdo2-lipid IVA myristoyltransferase: msbB (EXU30_18815).

[Further reactions]
* 3-Deoxy-D-manno-octulosonyl-lipid IV(A) => 4-O-Phospho-alpha-Kdo-(2->6)-lipid IVA. 3-Deoxy-D-manno-octulosonyl-lipid IV(A) + ATP <=> 4-O-Phospho-alpha-Kdo-(2->6)-lipid IVA + ADP (R09767, EC 2.7.1.166). Catalysed by 3-deoxy-D-manno-octulosonic acid kinase: EXU30_10925.
* (9Z)-Hexadec-9-enoyl-KDO2-lipid IV(A) => Palmitoleoyl-myristoyl-KDO2-lipid A. Tetradecanoyl-[acp] + (9Z)-Hexadec-9-enoyl-KDO2-lipid IV(A) <=> Palmitoleoyl-myristoyl-KDO2-lipid A + Acyl-carrier protein (R12197, EC 2.3.1.243). Catalysed by lauroyl-Kdo2-lipid IVA myristoyltransferase: msbB.
* Octadecanoyl-[acyl-carrier protein] + H. pylori KDO2-lipid IVA <=> Stearoyl-KDO2-lipid IVA + Acyl-carrier protein (R12193, EC 2.3.1.-). Catalysed by Kdo2-lipid IVA lauroyltransferase/acyltransferase: lpxL.
* 3-Deoxy-D-manno-octulosonyl-lipid IV(A) + CMP-3-deoxy-D-manno-octulosonate <=> Di[3-deoxy-D-manno-octulosonyl]-lipid IV(A) + CMP (R06285, EC 2.4.99.13). Catalysed by 3-deoxy-D-manno-octulosonic-acid transferase: EXU30_10920.

[Modules complete in this genome]
* KDO2-lipid A biosynthesis, Raetz pathway, LpxL-LpxM type (M00060)
